Glycerolipid metabolism - Mammaliicoccus lentus
KEGG pathway mlen00561
Organism: Mammaliicoccus lentus (Prokaryotes > Bacteria > Bacilli > Mammaliicoccus)
Derived from the reference map by orthology, which does not show that the pathway is active here.
Class: Metabolism > Lipid metabolism

[Reactions]
- 1-Acyl-sn-glycerol 3-phosphate => Phosphatidate. Phosphatidate + CoA <=> 1-Acyl-sn-glycerol 3-phosphate + Acyl-CoA (R02241, EC 2.3.1.51). Catalysed by 1-acyl-sn-glycerol-3-phosphate acyltransferase: H3V22_02115, H3V22_03695.
- Glycerol => sn-Glycerol 3-phosphate. ATP + Glycerol <=> ADP + sn-Glycerol 3-phosphate (R00847, EC 2.7.1.30). Catalysed by glycerol kinase: glpK (H3V22_01215).
- Acyl phosphate + sn-Glycerol 3-phosphate => 1-Acyl-sn-glycerol 3-phosphate. Acyl phosphate + sn-Glycerol 3-phosphate <=> 1-Acyl-sn-glycerol 3-phosphate + Orthophosphate (R12241, EC 2.3.1.275). Catalysed by acyl phosphate:glycerol-3-phosphate acyltransferase: plsY (H3V22_01500).
- 1,2-Diacyl-sn-glycerol => Phosphatidate. ATP + 1,2-Diacyl-sn-glycerol <=> ADP + Phosphatidate (R02240, EC 2.7.1.107). Catalysed by diacylglycerol kinase (ATP): H3V22_04795.
- 1,2-Diacyl-sn-glycerol => 3-D-Glucosyl-1,2-diacylglycerol. UDP-glucose + 1,2-Diacyl-sn-glycerol <=> UDP + 3-D-Glucosyl-1,2-diacylglycerol (R02689, EC 2.4.1.315). Catalysed by processive 1,2-diacylglycerol beta-glucosyltransferase: H3V22_13380.
- 3-D-Glucosyl-1,2-diacylglycerol => Diglucosyldiacylglycerol. 3-D-Glucosyl-1,2-diacylglycerol + UDP-glucose <=> Diglucosyldiacylglycerol + UDP (R04377, EC 2.4.1.315). Catalysed by processive 1,2-diacylglycerol beta-glucosyltransferase: H3V22_13380.
- Diglucosyldiacylglycerol => Glycerophosphoglycoglycerolipid. Phosphatidylglycerol + Diglucosyldiacylglycerol <=> 1,2-Diacyl-sn-glycerol + Glycerophosphoglycoglycerolipid (R05081, EC 2.7.8.20). Catalysed by lipoteichoic acid synthase: ltaS (H3V22_12220).
- Digalactosyl-diacylglycerol => 1,2-Diacyl-3-beta-D-galactosyl-sn-glycerol. Digalactosyl-diacylglycerol + H2O <=> 1,2-Diacyl-3-beta-D-galactosyl-sn-glycerol + D-Galactose (R04470, EC 3.2.1.22). Catalysed by alpha-galactosidase: H3V22_11690.
- alpha-Kojibiosyldiacylglycerol => Glycerophosphoglycoglycerolipid. Phosphatidylglycerol + alpha-Kojibiosyldiacylglycerol <=> 1,2-Diacyl-sn-glycerol + Glycerophosphoglycoglycerolipid (R10849, EC 2.7.8.20). Catalysed by lipoteichoic acid synthase: ltaS.
- Glycerone => Glycerone phosphate. Phosphoenolpyruvate + Glycerone <=> Pyruvate + Glycerone phosphate (R01012, EC 2.7.1.121). Catalysed by phosphoenolpyruvate---glycerone phosphotransferase subunit DhaK: dhaK (H3V22_05815); phosphoenolpyruvate---glycerone phosphotransferase subunit DhaL: dhaL (H3V22_05810); phosphoenolpyruvate---glycerone phosphotransferase subunit DhaM: H3V22_05805.
- D-Glyceraldehyde <=> D-Glycerate. D-Glyceraldehyde + NAD+ + H2O <=> D-Glycerate + NADH + H+ (R01752, EC 1.2.1.3). Catalysed by aldehyde dehydrogenase (NAD+): H3V22_05580, H3V22_11110.
- D-Glycerate => 2-Phospho-D-glycerate. D-Glycerate + ATP <=> 2-Phospho-D-glycerate + ADP (R08572, EC 2.7.1.165). Catalysed by glycerate 2-kinase: H3V22_00855, H3V22_01605, H3V22_12345.
- Acyl-[acyl-carrier protein] => Acyl phosphate. Acyl-[acyl-carrier protein] + Orthophosphate <=> Acyl phosphate + Acyl-carrier protein (R12240, EC 2.3.1.274). Catalysed by phosphate acyltransferase: plsX (H3V22_00570).
